Amino acid metabolism > degradation > aromatic amino acid > tyrosine > tyrosine aminotransferase (TAT)
Sequoiadendron giganteum, MapMan bin assignment (PLAZA 5.0)

Identifier: 4.2.8.4.1
Parent bin: Amino acid metabolism > degradation > aromatic amino acid > tyrosine

Genes assigned to this bin (3):
- SEGI_01099
- SEGI_30150
- SEGI_33259
